Organism: Enterococcus devriesei. Proteins placed by automatic annotation (unreviewed entries).

Member: purine-nucleoside phosphorylase (EC 2.4.2.1). Genes: RV00_GL002944 (A0A1L8STE5)
  a purine 2'-deoxy-D-ribonucleoside + phosphate = a purine nucleobase + 2-deoxy-alpha-D-ribose 1-phosphate [RHEA:36431]

Pathway: purine nucleoside salvage (purine metabolism) in Enterococcus devriesei.
